Organism: Physcomitrium patens
Source: MapMan bin assignment (MapMan 3, cosmoss V1.6)

Genes assigned to this bin (6):
Pp1s333_9V6.1, Pp1s241_60V6.1, Pp1s32_16V6.1, Pp1s284_11V6.1, Pp1s330_45V6.1, Pp1s268_35V6.1

MapMan bin: protein > synthesis > ribosomal protein > eukaryotic > 60S subunit > L40
Identifier: 29.2.1.2.2.40
Parent bin: protein > synthesis > ribosomal protein > eukaryotic > 60S subunit
